L-valine degradation in Lupinus albus

Class: Amino-acid degradation. Proteins placed by automatic annotation (unreviewed entries).

Member: 3-hydroxyisobutyrate dehydrogenase (EC 1.1.1.31). Genes: Lalb_Chr20g0120101 (A0A6A5NKU7)
  3-hydroxy-2-methylpropanoate + NAD(+) = 2-methyl-3-oxopropanoate + NADH + H(+) [RHEA:17681]
